Purine catabolism in Streptococcus dysgalactiae subsp equisimilis SK1250
Subsystem of AGORA2 Streptococcus dysgalactiae subsp equisimilis SK1250, a genome-scale metabolic model of Streptococcus dysgalactiae subsp equisimilis SK1250, version 2.01. It holds 16 reactions and 18 genes.

- 5-amino-1-(5-phospho-D-ribosyl)imidazole-4-carboxylate + H+ → 5-amino-1-(5-phospho-D-ribosyl)imidazole + CO2 in the cytosol. 5aizc decarboxylase (EC 4.1.1.21), encoded by (HMPREF9963_RS01615 and HMPREF9963_RS01620) or HMPREF9963_RS01620 or HMPREF9963_RS01615.
- 5-Hydroxyisourate + H2O ⇌ 5-Hydroxy-2-oxo-4-ureido-2,5-dihydro-1H-imidazole-5-carboxylate + H+ in the cytosol. 5-Hydroxyisourate amidohydrolase, encoded by HMPREF9963_RS06955 or WP_003059743.1.
- Adenosine + H2O + H+ → Inosine + Ammonium in the cytosol. Adenosine Deaminase (EC 3.5.4.4), encoded by add or HMPREF9963_RS04800.
- Inosine + phosphate ⇌ Hypoxanthine + alpha-D-Ribose 1-phosphate in the cytosol. Purine-Nucleoside Phosphorylase (Inosine) (EC 2.4.2.1, 2.4.2.15), encoded by (HMPREF9963_RS07020 or HMPREF9963_RS07025) or (I6H74_RS07505 or deoD).
- Deoxyinosine + phosphate ⇌ 2-Deoxy-D-ribose 1-phosphate + Hypoxanthine in the cytosol. Purine-Nucleoside Phosphorylase (Deoxyinosine) (EC 2.4.2.1, 2.4.2.4), encoded by (HMPREF9963_RS07025 or HMPREF9963_RS07020) or (deoD or I6H74_RS07505).
- 2-deoxyadenosine + phosphate ⇌ 2-Deoxy-D-ribose 1-phosphate + Adenine in the cytosol. Purine-Nucleoside Phosphorylase (Deoxyadenosine) (EC 2.4.2.1), encoded by (HMPREF9963_RS07025 or HMPREF9963_RS07020) or (deoD or I6H74_RS07505).
- Deoxyguanosine + phosphate ⇌ 2-Deoxy-D-ribose 1-phosphate + Guanine in the cytosol. Purine-Nucleoside Phosphorylase (Deoxyguanosine) (EC 2.4.2.1, 2.4.2.4), encoded by (HMPREF9963_RS07020 or HMPREF9963_RS07025) or (deoD or I6H74_RS07505).
- Guanine + H2O + H+ → Ammonium + Xanthine in the cytosol. Guanine Deaminase (EC 3.5.4.3), encoded by HMPREF9963_RS04800 or add.
- H2O + Xanthine ⇌ 5-Ureido-4-imidazole carboxylate + H+ in the cytosol. Xanthine hydrolysis, encoded by HMPREF9963_RS02455 or HMPREF9963_RS06975.
- 5-Phospho-alpha-D-ribose 1-diphosphate + Xanthine → Diphosphate + Xanthosine 5-phosphate in the cytosol. xanthine phosphoribosyltransferase (EC 2.4.2.22, 2.4.2.8), encoded by HMPREF9963_RS01420 or (HMPREF9963_RS05855 or WP_003054011.1).
- Guanosine + phosphate ⇌ Guanine + alpha-D-Ribose 1-phosphate in the cytosol. Purine-Nucleoside Phosphorylase (Guanosine) (EC 2.4.2.1, 2.4.2.15), encoded by (HMPREF9963_RS07020 or HMPREF9963_RS07025) or (I6H74_RS07505 or deoD).
- Nebularine + phosphate ⇌ Purine + alpha-D-Ribose 1-phosphate in the cytosol. Purine nucleoside:orthophosphate ribosyltransferase, encoded by I6H74_RS07505 or deoD.
- Adenosine + H2O → Adenine + D-ribose in the cytosol. adenosine hydrolase (EC 3.2.2.8), encoded by WP_003061531.1.
- allantoate + H2O ⇌ (-)-Ureidoglycolate + Urea in the cytosol. Allantoate amidinohydrolase (EC 3.5.3.4), encoded by WP_003062196.1.
- N-Formimidoylglycine ⇌ 4-Imidazolone + H2O + H+ in the cytosol. N-Formiminoglycine hydroxylase, encoded by HMPREF9963_RS06975 or HMPREF9963_RS02455.
- H2O + IMP → Inosine + phosphate in the cytosol. 5-Nucleotidase (IMP) (EC 3.1.3.5, 3.1.3.99), encoded by HMPREF9963_RS05455.